Hydrogen sulfide biosynthesis in Saccharothrix syringae

Class: Sulfur metabolism. Proteins placed by automatic annotation (unreviewed entries).

Sub-pathway: sulfite from sulfate
Step 2 of 3: adenylyl-sulfate kinase (EC 2.7.1.25). Genes: cysC (EKG83_17825, A0A5Q0GYX9), cysC (EKG83_28320, A0A5Q0H3J0)
  adenosine 5'-phosphosulfate + ATP = 3'-phosphoadenylyl sulfate + ADP + H(+) [RHEA:24152]
